Biosynthesis of various plant secondary metabolites - Methylocella silvestris
KEGG pathway msl00999
Organism: Methylocella silvestris (Prokaryotes > Bacteria > Alphaproteobacteria > Methylocella)
Genes are placed on KEGG's reference pathway by orthology. The organism may not use every step.
Class: Metabolism > Biosynthesis of other secondary metabolites

Reactions
cis-beta-D-Glucosyl-2-hydroxycinnamate => cis-2-Hydroxycinnamate. cis-beta-D-Glucosyl-2-hydroxycinnamate + H2O <=> cis-2-Hydroxycinnamate + D-Glucose (R04998, EC 3.2.1.21). Catalysed by beta-glucosidase: Msil_0408.
3-Dehydroshikimate => 3,5-Dehydroshikimate. 3-Dehydroshikimate + NADP+ <=> 3,5-Dehydroshikimate + NADPH + H+ (R12885, EC 1.1.1.25). Catalysed by shikimate dehydrogenase: Msil_2537.
